Terpenoid backbone biosynthesis in Paenibacillus tuaregi DSM 102801
Subsystem of AGORA2 Paenibacillus tuaregi DSM 102801, a genome-scale metabolic model of Paenibacillus tuaregi DSM 102801, version 2.01. It holds 15 reactions and 9 genes.
Reactions are grouped by the subsystem they have in other AGORA2 strains.

reaction | equation | compartment | EC | gene rule | PMID
DXPS: 1-deoxy-D-xylulose 5-phosphate synthase | Glyceraldehyde 3-phosphate + H+ + Pyruvate => CO2 + 1-deoxy-D-xylulose 5-phosphate | cytoplasm | 4.1.3.37 | BN6628_RS09935 | -
DXPRIr: 1-deoxy-D-xylulose reductoisomerase, reversible | 1-deoxy-D-xylulose 5-phosphate + H+ + NADPH <=> 2-C-methyl-D-erythritol 4-phosphate + NADP+ | cytoplasm | 1.1.1.267 | BN6628_RS16405 | -
MEPCT: 2-C-methyl-D-erythritol 4-phosphate cytidylyltransferase | 2-C-methyl-D-erythritol 4-phosphate + CTP + H+ => 4-(cytidine 5-diphospho)-2-C-methyl-D-erythritol + Diphosphate | cytoplasm | 2.7.7.60 | BN6628_RS21680 | -
CDPMEK: 4-(cytidine 5-diphospho)-2-C-methyl-D-erythritol kinase | 4-(cytidine 5-diphospho)-2-C-methyl-D-erythritol + ATP => 2-phospho-4-(cytidine 5-diphospho)-2-C-methyl-D-erythritol + ADP + H+ | cytoplasm | 2.7.1.148 | BN6628_RS25220 | -
MECDPS: 2-C-methyl-D-erythritol 2,4-cyclodiphosphate synthase | 2-phospho-4-(cytidine 5-diphospho)-2-C-methyl-D-erythritol => 2-C-methyl-D-erythritol 2,4-cyclodiphosphate + CMP | cytoplasm | 4.6.1.12 | BN6628_RS21675 | -
MECDPDH2: 2C-methyl-D-erythritol 2,4 cyclodiphosphate dehydratase | 2-C-methyl-D-erythritol 2,4-cyclodiphosphate + NADH => 1-hydroxy-2-methyl-2-(E)-butenyl 4-diphosphate + H2O + NAD+ | cytoplasm | 1.17.7.1 | - | -
DMPPS: 1-hydroxy-2-methyl-2-(E)-butenyl 4-diphosphate reductase (dmpp) | 1-hydroxy-2-methyl-2-(E)-butenyl 4-diphosphate + H+ + NADH => Dimethylallyl diphosphate + H2O + NAD+ | cytoplasm | 1.17.1.2 | BN6628_RS19320 | -
IPDPS2: isopentenyl-diphosphateNAD(P)+ oxidoreductase | 1-hydroxy-2-methyl-2-(E)-butenyl 4-diphosphate + H+ + NADPH => H2O + Isopentenyl diphosphate + NADP+ | cytoplasm | 1.17.1.2 | BN6628_RS19320 | -
GGTT: geranylgeranyltranstransferase | 2-trans,6-trans,10-trans-geranylgeranyl diphosphate(3-) + Isopentenyl diphosphate => all-trans-Pentaprenyl diphosphate + Diphosphate | cytoplasm | 2.5.1.81 | BN6628_RS10390 or BN6628_RS10365 | -
PPTT: trans-pentaprenyltranstransferase | Isopentenyl diphosphate + all-trans-Pentaprenyl diphosphate => all-trans-Hexaprenyl diphosphate + Diphosphate | cytoplasm | 2.5.1.90 | BN6628_RS10390 or BN6628_RS10365 | -
HEXTT: trans-hexaprenyltranstransferase | all-trans-Hexaprenyl diphosphate + Isopentenyl diphosphate => all-trans-Heptaprenyl diphosphate + Diphosphate | cytoplasm | 2.5.1.30 | BN6628_RS10365 and BN6628_RS10390 | -
HETT: all-trans-Heptaprenyltransferase | all-trans-Heptaprenyl diphosphate + Isopentenyl diphosphate => all-trans-Octaprenyl diphosphate + Diphosphate | cytoplasm | 2.5.1.90 | - | -
IPDPUPT: di-trans,poly-cis-Decaprenyl-diphosphate:isopentenyl-diphosphate | 7 Isopentenyl diphosphate + trans,trans,cis-Geranylgeranyl diphosphate => 7 Diphosphate + Undecaprenyl diphosphate | cytoplasm | 2.5.1.31 | - | -
PREN: prenyl transferase | Farnesyl diphosphate + 4 Isopentenyl diphosphate => all-trans-Heptaprenyl diphosphate + 4 Diphosphate | cytoplasm | 2.5.1.30 | BN6628_RS10390 or BN6628_RS10365 | -
DXYLK: 1-Deoxy-D-xylulose kinase | ATP + 1-deoxy-D-xylulose => ADP + 1-deoxy-D-xylulose 5-phosphate + H+ | cytoplasm | 2.7.1 | BN6628_RS07575 | -